# Sulfur relay system - Methanosphaerula palustris
KEGG pathway mpl04122
Organism: Methanosphaerula palustris (Prokaryotes > Archaea > Methanobacteriota > Methanosphaerula)
Projected from a reference pathway through KEGG orthologs, so not all of it need apply to this organism.
Class: Genetic Information Processing > Folding, sorting and degradation

[Interactions and regulation (reference wiring, genes placed by orthology)]
  Mpal_1371 [iscS]/Mpal_1672 [iscS]/Mpal_1837 [iscS] activates Mpal_1670 [tusA].
  Mpal_1371 [iscS]/Mpal_1672 [iscS]/Mpal_1837 [iscS] activates Mpal_1141 [moeB]/Mpal_1314 [moeB]/Mpal_1940 [moeB].
  Mpal_1371 [iscS]/Mpal_1672 [iscS]/Mpal_1837 [iscS] activates Mpal_1206 [thiI]/Mpal_1938 [thiI].

[Genes]
  Mpal_1206: thiamine biosynthesis/tRNA modification protein ThiI [K03151; EC 2.8.1.4]
  Mpal_1938: thiamine biosynthesis protein [K03151; EC 2.8.1.4]
  Mpal_1218: thiamineS protein [K03154]
  Mpal_1316: molybdopterin biosynthesis MoaE protein [K03635; EC 2.8.1.12]
  Mpal_2530: molybdenum cofactor biosynthesis protein C [K03637; EC 4.6.1.17]
  Mpal_2796: molybdenum cofactor synthesis domain protein [K03638; EC 2.7.7.75]
  Mpal_0790: molybdenum cofactor biosynthesis protein A [K03639; EC 4.1.99.22]
  Mpal_1670: SirA family protein [K04085; EC 2.8.1.-]
  Mpal_1371: aminotransferase class V [K04487; EC 2.8.1.7]
  Mpal_1672: aminotransferase class V [K04487; EC 2.8.1.7]
  Mpal_1837: cysteine desulfurase NifS [K04487; EC 2.8.1.7]
  Mpal_1141: UBA/THIF-type NAD/FAD binding protein [K21029; EC 2.7.7.80]
  Mpal_1314: UBA/THIF-type NAD/FAD binding protein [K21029; EC 2.7.7.80]
  Mpal_1940: UBA/THIF-type NAD/FAD binding protein [K21029; EC 2.7.7.80]
  Mpal_1140: Mov34/MPN/PAD-1 family protein [K21140; EC 3.13.1.6]
